Organism: Desulfofarcimen acetoxidans DSM 771. Proteins placed by automatic annotation (unreviewed entries).

Sub-pathway: phosphatidylethanolamine from CDP-diacylglycerol
Step 2 of 2: phosphatidylserine decarboxylase (EC 4.1.1.65). Genes: psd (Dtox_2946, C8W2L7)
  a 1,2-diacyl-sn-glycero-3-phospho-L-serine + H(+) = a 1,2-diacyl-sn-glycero-3-phosphoethanolamine + CO2 [RHEA:20828]

Pathway: phosphatidylethanolamine biosynthesis (phospholipid metabolism) in Desulfofarcimen acetoxidans DSM 771.
